Organism: Spirodela polyrhiza
Source: MapMan bin assignment (PLAZA 5.0)

Genes assigned to this bin (1):
- Spipo14G0041000

MapMan bin: RNA processing > organelle machinery > pre-mRNA splicing > plastidial RNA splicing > group-II intron splicing > cPTH splicing factor
Identifier: 16.11.4.1.1.10
Parent bin: RNA processing > organelle machinery > pre-mRNA splicing > plastidial RNA splicing > group-II intron splicing
